Organism: Aurantimonas endophytica. Proteins placed by automatic annotation (unreviewed entries).

Sub-pathway: L-valine from pyruvate
Step 1 of 4: acetolactate synthase (EC 2.2.1.6). Genes: GGR03_001291 (A0A7W6HBQ2), GGR03_001293 (A0A7W6HBR0)
  2 pyruvate + H(+) = (2S)-2-acetolactate + CO2 [RHEA:25249]
Step 2 of 4: ketol-acid reductoisomerase (NADP(+)) (EC 1.1.1.86); ketol-acid reductoisomerase [NAD(P)(+)] (EC 1.1.1.383). Genes: ilvC (GGR03_001283, A0A7W6HBX2)
  (2R)-2,3-dihydroxy-3-methylbutanoate + NADP(+) = (2S)-2-acetolactate + NADPH + H(+) [RHEA:22068]
  (2R,3R)-2,3-dihydroxy-3-methylpentanoate + NADP(+) = (S)-2-ethyl-2-hydroxy-3-oxobutanoate + NADPH + H(+) [RHEA:13493]
Step 3 of 4: dihydroxy-acid dehydratase (EC 4.2.1.9). Genes: ilvD (GGR03_000796, A0A7W6HAR4)
  (2R)-2,3-dihydroxy-3-methylbutanoate = 3-methyl-2-oxobutanoate + H2O [RHEA:24809]
  (2R,3R)-2,3-dihydroxy-3-methylpentanoate = (S)-3-methyl-2-oxopentanoate + H2O [RHEA:27694]
Step 4 of 4: branched-chain-amino-acid transaminase (EC 2.6.1.42). Genes: ilvE (GGR03_001429, A0A7W6HC74)
  L-valine + 2-oxoglutarate = 3-methyl-2-oxobutanoate + L-glutamate [RHEA:24813]
  L-isoleucine + 2-oxoglutarate = (S)-3-methyl-2-oxopentanoate + L-glutamate [RHEA:24801]
  L-leucine + 2-oxoglutarate = 4-methyl-2-oxopentanoate + L-glutamate [RHEA:18321]

Pathway: L-valine biosynthesis (amino-acid biosynthesis) in Aurantimonas endophytica.
